One subsystem of EMBL GEMs Microvirga lotononidis WSM3557, a genome-scale metabolic model of Microvirga lotononidis WSM3557: 21 reactions and 9 genes.
The model file names no subsystems; reactions are grouped by the subsystem or pathway that their identifiers have in BiGG, VMH, KEGG or MetaCyc, so a group may be only a fragment of its pathway.

1. 3-methylbutanoic acid transport via diffusion (extracellular to periplasm)
   3-Methylbutanoic acid [extracellular space] ⇌ 3-Methylbutanoic acid [periplasm]
   Genes: WP_009763418.1 or WP_083861366.1

2. 4-Hydroxybenzoate transport (extracellular)
   4-Hydroxybenzoate [extracellular space] ⇌ 4-Hydroxybenzoate [periplasm]
   Genes: WP_009763418.1 or WP_083861366.1

3. Adenosine transport via diffusion (extracellular to periplasm)
   Adenosine [extracellular space] ⇌ Adenosine [periplasm]

4. Benzoate transport via diffusion (extracellular to periplasm)
   Benzoate [extracellular space] ⇌ Benzoate [periplasm]
   Genes: WP_009763418.1 or WP_083861366.1

5. Fatty acid (dodecanoate) transport via facilitated irreversible diffusion (extracellular to periplasm)
   Dodecanoate (n-C12:0) [extracellular space] → Dodecanoate (n-C12:0) [periplasm]
   Genes: WP_009491518.1

6. Guanine transport via diffusion (extracellular to periplasm)
   Guanine [extracellular space] ⇌ Guanine [periplasm]
   Genes: WP_009763418.1 or WP_083861366.1

7. Hexadecanoate transport via facilitated irreversible diffusion (extracellular to periplasm)
   Hexadecanoate (n-C16:0) [extracellular space] → Hexadecanoate (n-C16:0) [periplasm]
   Genes: WP_009491518.1

8. Hexadecenoate transport via facilitated irreversible diffusion (extracellular to periplasm)
   Hexadecenoate (n-C16:1) [extracellular space] → Hexadecenoate (n-C16:1) [periplasm]
   Genes: WP_009491518.1

9. 4-hydroxyphenylacetate transport via diffusion (extracellular to periplasm)
   4-Hydroxyphenylacetate [extracellular space] ⇌ 4-Hydroxyphenylacetate [periplasm]
   Genes: WP_009763077.1 or WP_083861409.1

10. KDO(2)-lipid IV A transport via vector (periplasm to extracellular)
   KDO(2)-lipid IV(A) [periplasm] → KDO(2)-lipid IV(A) [extracellular space]

11. L-cysteate transport via ABC system  (extracellular to periplasm)
   L-Cysteate [extracellular space] ⇌ L-Cysteate [periplasm]
   Genes: WP_009763418.1 or WP_083861366.1

12. Octadecanoate transport via facilitated irreversible diffusion (extracellular to periplasm)
   Octadecanoate (n-C18:0) [extracellular space] → Octadecanoate (n-C18:0) [periplasm]
   Genes: WP_009491518.1

13. Octadecenoate (n-C18:1) transport via facilitated irreversible diffusion (extracellular to periplasm)
   Octadecenoate (n-C18:1) [extracellular space] → Octadecenoate (n-C18:1) [periplasm]
   Genes: WP_009491518.1

14. Oxalate:Formate antiporter (extracellular to periplasm)
   Oxalate [extracellular space] ⇌ Oxalate [periplasm]
   Genes: WP_009763418.1 or WP_083861366.1

15. Toluene  outer membrane porin transport
   Toluene [extracellular space] ⇌ Toluene [periplasm]
   Genes: WP_009763418.1 or WP_083861366.1

16. Tetradecanoate transport via facilitated irreversible diffusion (extracellular to periplasm)
   Tetradecanoate (n-C14:0) [extracellular space] → Tetradecanoate (n-C14:0) [periplasm]
   Genes: WP_009491518.1

17. Tetradecenoate transport via facilitated irreversible diffusion (extracellular to periplasm)
   Tetradecenoate (n-C14:1) [extracellular space] → Tetradecenoate (n-C14:1) [periplasm]
   Genes: WP_009491518.1

18. Novobiocin transport via diffusion (extracellular to periplasm)
   Novobiocin [extracellular space] ⇌ Novobiocin [periplasm]
   Genes: none (spontaneous)

19. Novobiocin transport via TolC system
   H+ [periplasm] + Novobiocin [periplasm] → H+ [cytosol] + Novobiocin [extracellular space]
   Genes: (WP_009490217.1 and WP_009490219.1 and WP_009492642.1) or (WP_009490219.1 and WP_009491584.1 and WP_009492642.1)

20. Rifampin transport via diffusion (extracellular to periplasm)
   Rifampin [extracellular space] ⇌ Rifampin [periplasm]
   Genes: none (spontaneous)

21. Rifampin transport via TolC system
   H+ [periplasm] + Rifampin [periplasm] → H+ [cytosol] + Rifampin [extracellular space]
   Genes: (WP_009490217.1 and WP_009490219.1 and WP_009492642.1) or (WP_009490219.1 and WP_009491584.1 and WP_009492642.1)

Subsystem: Transport, Outer Membrane